# Monobactam biosynthesis - Peptostreptococcus equinus
KEGG pathway peb00261
Organism: Peptostreptococcus equinus (Prokaryotes > Bacteria > Clostridia > Peptostreptococcus)
The steps and any description are KEGG's general ones. This genome's genes are matched to them by orthology.
Class: Metabolism > Biosynthesis of other secondary metabolites

## Reactions
L-Aspartate => 4-Phospho-L-aspartate. ATP + L-Aspartate <=> ADP + 4-Phospho-L-aspartate (R00480, EC 2.7.2.4). Catalysed by aspartate kinase: O0R46_08955.
Pyruvate + L-Aspartate 4-semialdehyde => (2S,4S)-4-Hydroxy-2,3,4,5-tetrahydrodipicolinate. L-Aspartate 4-semialdehyde + Pyruvate <=> (2S,4S)-4-Hydroxy-2,3,4,5-tetrahydrodipicolinate + H2O (R10147, EC 4.3.3.7). Catalysed by 4-hydroxy-tetrahydrodipicolinate synthase: dapA (O0R46_07185), dapA (O0R46_08965).
(2S,4S)-4-Hydroxy-2,3,4,5-tetrahydrodipicolinate => 2,3,4,5-Tetrahydrodipicolinate. 2,3,4,5-Tetrahydrodipicolinate + NAD+ + H2O <=> (2S,4S)-4-Hydroxy-2,3,4,5-tetrahydrodipicolinate + NADH + H+ (R04198, EC 1.17.1.8). Catalysed by 4-hydroxy-tetrahydrodipicolinate reductase: dapB (O0R46_08970).
(2S,4S)-4-Hydroxy-2,3,4,5-tetrahydrodipicolinate => 2,3,4,5-Tetrahydrodipicolinate. 2,3,4,5-Tetrahydrodipicolinate + NADP+ + H2O <=> (2S,4S)-4-Hydroxy-2,3,4,5-tetrahydrodipicolinate + NADPH + H+ (R04199, EC 1.17.1.8). Catalysed by 4-hydroxy-tetrahydrodipicolinate reductase: dapB.

## Other genes on the map
O0R46_08960: aspartate-semialdehyde dehydrogenase [K00133; EC 1.2.1.11]
